Biotin biosynthesis in Calothrix parasitica NIES-267

Class: Cofactor biosynthesis. Proteins placed by automatic annotation (unreviewed entries).

Sub-pathway: 7,8-diaminononanoate from 8-amino-7-oxononanoate (SAM route)
Step 1 of 1: adenosylmethionine--8-amino-7-oxononanoate transaminase (EC 2.6.1.62). Genes: bioA (NIES267_53800, A0A1Z4LXC5)
  (8S)-8-amino-7-oxononanoate + S-adenosyl-L-methionine = S-adenosyl-4-methylsulfanyl-2-oxobutanoate + (7R,8S)-7,8-diammoniononanoate [RHEA:16861]

Sub-pathway: biotin from 7,8-diaminononanoate
Step 1 of 2: dethiobiotin synthase (EC 6.3.3.3). Genes: bioD (NIES267_57550, A0A1Z4LYE2)
  (7R,8S)-7,8-diammoniononanoate + CO2 + ATP = (4R,5S)-dethiobiotin + ADP + phosphate + 3 H(+) [RHEA:15805]
  (7R,8S)-8-amino-7-(carboxyamino)nonanoate + ATP = (4R,5S)-dethiobiotin + ADP + phosphate + H(+) [RHEA:63684]
Step 2 of 2: biotin synthase (EC 2.8.1.6). Genes: bioB (NIES267_42890, A0A1Z4LU71)
  (4R,5S)-dethiobiotin + (sulfur carrier)-SH + 2 reduced [2Fe-2S]-[ferredoxin] + 2 S-adenosyl-L-methionine = (sulfur carrier)-H + biotin + 2 5'-deoxyadenosine + 2 L-methionine + 2 oxidized [2Fe-2S]-[ferredoxin] [RHEA:22060]

Not placed at a step:
Member: 8-amino-7-oxononanoate synthase (EC 2.3.1.47). Genes: NIES267_69370 (A0A1Z4M1R9)
  6-carboxyhexanoyl-[ACP] + L-alanine + H(+) = (8S)-8-amino-7-oxononanoate + holo-[ACP] + CO2 [RHEA:42288]
